Pathway: Biosynthesis of unsaturated fatty acids - Roseateles amylovorans
KEGG pathway roi01040
Organism: Roseateles amylovorans (Prokaryotes > Bacteria > Betaproteobacteria > Roseateles)
Projected from a reference pathway through KEGG orthologs, so not all of it need apply to this organism.
Only part of this genome's gene assignments is listed here.
Class: Metabolism > Lipid metabolism

## Reactions
  Palmitoyl-CoA => Hexadecanoic acid. Palmitoyl-CoA + H2O <=> CoA + Hexadecanoic acid (R01274, EC 3.1.2.2, 3.1.2.-). Catalysed by acyl-CoA thioesterase I: N4261_19680; acyl-CoA thioesterase: N4261_20375.
  Stearoyl-CoA => Oleoyl-CoA. Stearoyl-CoA + 2 Ferrocytochrome b5 + Oxygen + 2 H+ <=> Oleoyl-CoA + 2 Ferricytochrome b5 + 2 H2O (R02222, EC 1.14.19.1). Catalysed by stearoyl-CoA desaturase (Delta-9 desaturase): N4261_11240.
  Palmitoyl-CoA => Palmitoleoyl-CoA. Palmitoyl-CoA + 2 Ferrocytochrome b5 + Oxygen + 2 H+ <=> Palmitoleoyl-CoA + 2 Ferricytochrome b5 + 2 H2O (R12173, EC 1.14.19.1). Catalysed by stearoyl-CoA desaturase (Delta-9 desaturase): N4261_11240.
